Cholesterol metabolism in Geobacillus vulcani PSS1
Subsystem of AGORA2 Geobacillus vulcani PSS1, a genome-scale metabolic model of Geobacillus vulcani PSS1, version 2.01. It holds 4 reactions and 5 genes.
Reactions are grouped by the subsystem they have in other AGORA2 strains.

reaction | equation | compartment | EC | gene rule | PMID
Dimethylallyltranstransferase | Dimethylallyl diphosphate + Isopentenyl diphosphate → Geranyl diphosphate + Diphosphate | cytoplasm | 2.5.1.1 | (g.241237.CDS.535 or g.241237.CDS.2643) and unknown gene and g.241237.CDS.535 and g.241237.CDS.535 | -
Geranyltranstransferase | Geranyl diphosphate + Isopentenyl diphosphate → Farnesyl diphosphate + Diphosphate | cytoplasm | 2.5.1.10 | ((g.241237.CDS.2643 or g.241237.CDS.535) and unknown gene and g.241237.CDS.535 and g.241237.CDS.535) or g.241237.CDS.535 or g.241237.CDS.2643 | -
Farnesyltranstransferase | Farnesyl diphosphate + Isopentenyl diphosphate → 2-trans,6-trans,10-trans-geranylgeranyl diphosphate(3-) + Diphosphate | cytoplasm | 2.5.1.29 | g.241237.CDS.535 or g.241237.CDS.2349 or g.241237.CDS.2503 | -
Farnesyltranstransferase (Trans, Trans, Cis-Geranylgeranyl Diphosphate-Generating) | Farnesyl diphosphate + Isopentenyl diphosphate → Diphosphate + trans,trans,cis-Geranylgeranyl diphosphate | cytoplasm | 2.5.1.- | g.241237.CDS.3200 | -